UMP biosynthesis via salvage pathway in Oryzomonas japonica

Class: Pyrimidine metabolism. Proteins placed by automatic annotation (unreviewed entries).

Sub-pathway: UMP from uracil
Step 1 of 1: uracil phosphoribosyltransferase (EC 2.4.2.9). Genes: upp (F6V25_10020, A0A7J4ZR76)
  UMP + diphosphate = 5-phospho-alpha-D-ribose 1-diphosphate + uracil [RHEA:13017]
